A KEGG organism pathway
Organism: Gorilla gorilla gorilla (western lowland gorilla) (Eukaryotes > Animals > Mammals > Primates)
The steps and any description are KEGG's general ones. This genome's genes are matched to them by orthology.

## Interactions and regulation (reference wiring, genes placed by orthology)
Key: -> activation, -| inhibition, => induced expression, =| repressed expression, --- binding, -+- dissociation, ..> indirect effect, -/- lost interaction, ... state change.
Prostaglandin E2 -> PTGER2/PTGER4
PTGER2/PTGER4 -> GNAS/101132215 [GNAS]
GNAS/101132215 [GNAS] -> ADCY1 group (ADCY1, ADCY2, ADCY3, ADCY4, ADCY5, ADCY6, ADCY7, ADCY8, ADCY9)
ADCY1 group -> 3',5'-Cyclic AMP
3',5'-Cyclic AMP -> PRKACB/PRKACG/PRKACA
PRKACB/PRKACG/PRKACA -> TRPV1 (phosphorylation)
PRKACB/PRKACG/PRKACA -> TRPV4 (indirect effect)
PRKACB/PRKACG/PRKACA -| TRPM8 (indirect effect)
Serotonin -> HTR2A/HTR2C/HTR2B
HTR2A/HTR2C/HTR2B -> GNAQ
GNAQ -> PLA2G4C group (PLA2G4C, PLA2G4E, PLA2G4F, PLA2G4A, PLA2G4D, PLA2G4B, PLA2G6, 129529226 [PLA2G4], 129531982 [PLA2G4], 129532042 [PLA2G4], 129534588 [PLA2G4], 134758744 [PLA2G4]); PLCB3 group (PLCB3, PLCB2, PLCB1, PLCB4)
PLA2G4C group -> Arachidonate
PLCB3 group -> D-myo-Inositol 1,4,5-trisphosphate; Diacylglycerol
D-myo-Inositol 1,4,5-trisphosphate -> ITPR1/ITPR2/ITPR3
Diacylglycerol -> PRKCE
PRKCE -> PPP1CB/PPP1CC/PPP1CA; TRPV1
PRKCE -> 101150478 [TRPA1] (phosphorylation)
PPP1CB/PPP1CC/PPP1CA -| TRPM8 (dephosphorylation)
KNG1 -> BDKRB1/BDKRB2
BDKRB1/BDKRB2 -> GNAQ
PLA2G4C group -> Arachidonate/(5Z,7E,9E,14Z,17Z)-Icosapentaenoate; Lysophospholipid
Arachidonate/(5Z,7E,9E,14Z,17Z)-Icosapentaenoate -| TRPM8
Lysophospholipid -> TRPM8
5,6-EET/8,9-EET -> TRPV4
F2RL1 -> GNAQ
Diacylglycerol -> PRKCA group (PRKCA, PRKCB, PRKCG, PRKCD, PRKCE, PRKCH, PRKCQ)
PRKCA group -> TRPV4 (phosphorylation)
Histamine -> HRH1
HRH1 -> GNAQ
ATP -> P2RY2
P2RY2 -> GNAQ
Calcium cation -> PRKCE; 101150478 [TRPA1]
12(S)-HPETE -> TRPV1
H+ -> TRPV1; ASIC1 group (ASIC1, ASIC2, ASIC3, ASIC4, ASIC5)
Calcium cation -> TRPV1; CALM2 group (CALM2, CALML4, CALM1, CALML5, CALML3, CALM3, CALML6, 101140627 [CALM])
CALM2 group -> CAMK2D group (CAMK2D, CAMK2G, CAMK2B, CAMK2A)
CAMK2D group -> TRPV1 (phosphorylation)
Capsaicin -> TRPV1
12(S)-HPETE/15(S)-HPETE/5(S)-HETE -> TRPV1
Phorbol -> TRPV4
IL1B -> IL1R1/IL1RAP
IL1R1/IL1RAP -> MAP2K3/MAP2K6 (indirect effect)
MAP2K3/MAP2K6 -> MAPK12 group (MAPK12, MAPK11, MAPK13, MAPK14, MAPK8, MAPK10, MAPK9)
MAPK12 group -> TRPV1 (indirect effect)
Resiniferatoxin -> TRPV1
N-Arachidonyldopamine -> TRPV1
Anandamide -> TRPV1
Ethanol -> TRPV1
IGF1 -> TRPV2
(-)-Menthol -> TRPM8
Icilin -> TRPM8
1,8-Cineole -> TRPM8
Cinnamaldehyde -> 101150478 [TRPA1]
Allyl isothiocyanate -> 101150478 [TRPA1]
Allicin -> 101150478 [TRPA1]
NGF -> NTRK1
NTRK1 -> PLCG1/PLCG2; PIK3CA group (PIK3CA, PIK3CD, PIK3CB, PIK3R3, PIK3R1, PIK3R2)
PIK3CA group -> PRKCD
PRKCD -> SRC
SRC -> TRPV1 (phosphorylation)
TRPV1 -> TRPV1 (indirect effect)
PLCG1/PLCG2 -> Diacylglycerol; D-myo-Inositol 1,4,5-trisphosphate
PRKCE -> TRPV1 (phosphorylation)
(+)-Camphor/(-)-Camphor -> TRPV3
2-Aminoethyl diphenylborinate -> TRPV3
Icilin -> 101150478 [TRPA1]

## Genes
101138809: LOW QUALITY PROTEIN: arachidonate 12-lipoxygenase [K00458; EC 1.13.11.31]
ALOX12 (101140132): arachidonate 12-lipoxygenase, 12S-type [K00458; EC 1.13.11.31]
PIK3CA (101143811): phosphatidylinositol 4,5-bisphosphate 3-kinase catalytic subunit alpha isoform [K00922; EC 2.7.1.153]
PIK3CD (101146434): phosphatidylinositol 4,5-bisphosphate 3-kinase catalytic subunit delta isoform isoform X1 [K00922; EC 2.7.1.153]
PIK3CB (101152123): phosphatidylinositol 4,5-bisphosphate 3-kinase catalytic subunit beta isoform [K00922; EC 2.7.1.153]
PLCG1 (101135199): 1-phosphatidylinositol 4,5-bisphosphate phosphodiesterase gamma-1 isoform X1 [K01116; EC 3.1.4.11]
CALM2 (101139013): calmodulin-2 isoform X1 [K02183]
CALML4 (101139397): calmodulin-like protein 4 isoform X1 [K02183]
101140627: calmodulin-2-like [K02183]
CALM1 (101149474): calmodulin-1 [K02183]
CALML5 (101151113): calmodulin-like protein 5 [K02183]
CALML3 (101151475): calmodulin-like protein 3 [K02183]
CALM3 (129528583): calmodulin-3 [K02183]
CALML6 (129532589): calmodulin-like protein 6 isoform X1 [K02183]
NGF (101149785): beta-nerve growth factor isoform X2 [K02582]
PIK3R3 (101129336): phosphatidylinositol 3-kinase regulatory subunit gamma isoform X1 [K02649]
PIK3R1 (101130978): phosphatidylinositol 3-kinase regulatory subunit alpha isoform X2 [K02649]
PIK3R2 (101135298): phosphatidylinositol 3-kinase regulatory subunit beta [K02649]
PRKCA (101124828): protein kinase [K02677; EC 2.7.11.13]
NTRK1 (101125993): high affinity nerve growth factor receptor isoform X2 [K03176; EC 2.7.10.1]
KNG1 (101138554): kininogen-1 [K03898]
BDKRB1 (101131912): B1 bradykinin receptor isoform X1 [K03915]
BDKRB2 (101132514): B2 bradykinin receptor isoform X1 [K03916]
HRH1 (101128052): histamine H1 receptor [K04149]
HTR2A (101128199): 5-hydroxytryptamine receptor 2A [K04157]
HTR2C (101152068): 5-hydroxytryptamine receptor 2C isoform X1 [K04157]
HTR2B (101154041): 5-hydroxytryptamine receptor 2B isoform X1 [K04157]
F2RL1 (101146046): proteinase-activated receptor 2 [K04234]
PTGER2 (101150673): prostaglandin E2 receptor EP2 subtype [K04259]
PTGER4 (101152623): prostaglandin E2 receptor EP4 subtype isoform X1 [K04261]
P2RY2 (101131285): P2Y purinoceptor 2 [K04269]
PRKACB (101134260): cAMP-dependent protein kinase catalytic subunit beta isoform X1 [K04345; EC 2.7.11.11]
PRKACG (101151469): cAMP-dependent protein kinase catalytic subunit gamma [K04345; EC 2.7.11.11]
PRKACA (129528907): cAMP-dependent protein kinase catalytic subunit alpha isoform X1 [K04345; EC 2.7.11.11]
IL1R1 (101133600): interleukin-1 receptor type 1 isoform X1 [K04386]
MAP2K3 (101145420): dual specificity mitogen-activated protein kinase kinase 3 isoform X1 [K04432; EC 2.7.12.2]
MAP2K6 (101142374): dual specificity mitogen-activated protein kinase kinase 6 [K04433; EC 2.7.12.2]
MAPK8 (101124033): mitogen-activated protein kinase 8 isoform X2 [K04440; EC 2.7.11.24]
MAPK10 (101133141): mitogen-activated protein kinase 10 isoform X1 [K04440; EC 2.7.11.24]
MAPK9 (101152026): mitogen-activated protein kinase 9 isoform X1 [K04440; EC 2.7.11.24]
MAPK12 (101134492): mitogen-activated protein kinase 12 isoform X1 [K04441; EC 2.7.11.24]
MAPK11 (101134843): mitogen-activated protein kinase 11 [K04441; EC 2.7.11.24]
MAPK13 (101148438): mitogen-activated protein kinase 13 isoform X3 [K04441; EC 2.7.11.24]
MAPK14 (101152640): mitogen-activated protein kinase 14 isoform X1 [K04441; EC 2.7.11.24]
CAMK2D (101134676): calcium/calmodulin-dependent protein kinase type II subunit delta isoform X29 [K04515; EC 2.7.11.17]
CAMK2G (101136547): calcium/calmodulin-dependent protein kinase type II subunit gamma isoform X1 [K04515; EC 2.7.11.17]
CAMK2B (101148194): calcium/calmodulin-dependent protein kinase type II subunit beta isoform X1 [K04515; EC 2.7.11.17]
CAMK2A (101153594): calcium/calmodulin-dependent protein kinase type II subunit alpha isoform X1 [K04515; EC 2.7.11.17]
IL1B (101130571): interleukin-1 beta [K04519]
101132215: neuroendocrine secretory protein 55 [K04632]
GNAS (109023045): guanine nucleotide-binding protein G(s) subunit alpha isoform X10 [K04632]
GNAQ (101149651): guanine nucleotide-binding protein G(q) subunit alpha [K04634]
IL1RAP (101126854): interleukin-1 receptor accessory protein isoform X1 [K04723]
ASIC2 (101140748): acid-sensing ion channel 2 [K04828]
ASIC1 (101130573): acid-sensing ion channel 1 [K04829]
ASIC3 (101148703): acid-sensing ion channel 3 [K04830]
ASIC4 (101143436): acid-sensing ion channel 4 [K04831]
ASIC5 (101142493): acid-sensing ion channel 5 [K04832]
ITPR1 (101151145): inositol 1,4,5-trisphosphate receptor type 1 isoform X1 [K04958]
ITPR2 (101151502): inositol 1,4,5-trisphosphate receptor type 2 [K04959]
ITPR3 (101124725): inositol 1,4,5-trisphosphate receptor type 3 isoform X6 [K04960]
TRPV2 (101137827): transient receptor potential cation channel subfamily V member 2 [K04971]
TRPV3 (101149016): transient receptor potential cation channel subfamily V member 3 [K04972]
TRPV4 (101136579): transient receptor potential cation channel subfamily V member 4 isoform X1 [K04973]
TRPM8 (101148392): transient receptor potential cation channel subfamily M member 8 [K04983]
101150478: transient receptor potential cation channel subfamily A member 1 [K04984]
TRPV1 (101153933): transient receptor potential cation channel subfamily V member 1 [K05222]
IGF1 (101154397): insulin-like growth factor I isoform X4 [K05459]
SRC (101153251): proto-oncogene tyrosine-protein kinase Src [K05704; EC 2.7.10.2]
PLCB3 (101129357): 1-phosphatidylinositol 4,5-bisphosphate phosphodiesterase beta-3 [K05858; EC 3.1.4.11]
PLCB2 (101140350): 1-phosphatidylinositol 4,5-bisphosphate phosphodiesterase beta-2 isoform X1 [K05858; EC 3.1.4.11]
PLCB1 (101153613): 1-phosphatidylinositol 4,5-bisphosphate phosphodiesterase beta-1 isoform X1 [K05858; EC 3.1.4.11]
PLCB4 (101154323): 1-phosphatidylinositol 4,5-bisphosphate phosphodiesterase beta-4 [K05858; EC 3.1.4.11]
PLCG2 (101133643): 1-phosphatidylinositol 4,5-bisphosphate phosphodiesterase gamma-2 [K05859; EC 3.1.4.11]
PRKCD (101133370): protein kinase C delta type [K06068; EC 2.7.11.13]
PPP1CB (101129953): serine/threonine-protein phosphatase PP1-beta catalytic subunit [K06269; EC 3.1.3.16]
PPP1CC (101143438): serine/threonine-protein phosphatase PP1-gamma catalytic subunit [K06269; EC 3.1.3.16]
PPP1CA (129525268): serine/threonine-protein phosphatase PP1-alpha catalytic subunit [K06269; EC 3.1.3.16]
CYP2J2 (101148349): cytochrome P450 2J2 [K07418; EC 1.14.14.1, 1.14.14.73, 1.14.14.74, 1.14.14.75]
ADCY1 (101125943): adenylate cyclase type 1 [K08041; EC 4.6.1.1]
ADCY2 (101141389): adenylate cyclase type 2 [K08042; EC 4.6.1.1]
ADCY3 (101144031): adenylate cyclase type 3 isoform X4 [K08043; EC 4.6.1.1]
ADCY4 (101125890): adenylate cyclase type 4 isoform X1 [K08044; EC 4.6.1.1]
ADCY5 (101150181): adenylate cyclase type 5 isoform X2 [K08045; EC 4.6.1.1]
ADCY6 (101139873): adenylate cyclase type 6 [K08046; EC 4.6.1.1]
ADCY7 (101126268): adenylate cyclase type 7 isoform X1 [K08047; EC 4.6.1.1]
ADCY8 (101142672): adenylate cyclase type 8 isoform X1 [K08048; EC 4.6.1.1]
ADCY9 (101145410): adenylate cyclase type 9 [K08049; EC 4.6.1.1]
PLA2G4C (101126764): cytosolic phospholipase A2 gamma [K16342; EC 3.1.1.4]
PLA2G4E (101137812): cytosolic phospholipase A2 epsilon [K16342; EC 3.1.1.4]
PLA2G4F (101138793): cytosolic phospholipase A2 zeta [K16342; EC 3.1.1.4]
PLA2G4A (101147399): cytosolic phospholipase A2 [K16342; EC 3.1.1.4]
PLA2G4D (109025233): cytosolic phospholipase A2 delta [K16342; EC 3.1.1.4]
PLA2G4B (129527107): LOW QUALITY PROTEIN: cytosolic phospholipase A2 beta [K16342; EC 3.1.1.4]
129529226: cytosolic phospholipase A2 beta isoform X1 [K16342; EC 3.1.1.4]
129531982: cytosolic phospholipase A2 beta-like isoform X1 [K16342; EC 3.1.1.4]
129532042: cytosolic phospholipase A2 beta [K16342; EC 3.1.1.4]
129534588: cytosolic phospholipase A2 beta-like isoform X1 [K16342; EC 3.1.1.4]
134758744: cytosolic phospholipase A2 beta-like [K16342; EC 3.1.1.4]
PLA2G6 (101154603): 85/88 kDa calcium-independent phospholipase A2 isoform X1 [K16343; EC 3.1.1.4]
PRKCE (101133595): protein kinase [K18050; EC 2.7.11.13]
PRKCH (101132383): protein kinase C eta type [K18051; EC 2.7.11.13]
PRKCQ (101127426): protein kinase [K18052; EC 2.7.11.13]
PRKCB (101150691): protein kinase [K19662; EC 2.7.11.13]
PRKCG (101139074): protein kinase [K19663; EC 2.7.11.13]

Name of this pathway: Inflammatory mediator regulation of TRP channels - Gorilla gorilla gorilla (western lowland gorilla)
KEGG pathway ggo04750
Class: Organismal Systems > Sensory system
